Proline biosynthesis in Plautia stali symbiont

Genome GCA_000180175.2 (Gammaproteobacteria); 3 of 4 orthologous groups present.

- ProB, Glutamate 5-kinase (COG0263; EC 2.7.2.11): E05_47440 (BAN99510.1, 278 aa)
- ProA, Gamma-glutamyl phosphate reductase (COG0014; EC 1.2.1.41): E05_47820 (BAN99548.1, 158 aa), E05_47830 (BAN99549.1, 216 aa)
- ProC, Pyrroline-5-carboxylate reductase (COG0345; EC 1.5.1.2): E05_38190 (BAN98585.1, 270 aa)
Not found in this genome: OCDMu (COG2423)
